7,8-dihydroneopterin triphosphate biosynthesis in Ciceribacter lividus

Class: Cofactor biosynthesis. Proteins placed by automatic annotation (unreviewed entries).

Sub-pathway: 7,8-dihydroneopterin triphosphate from GTP
Step 1 of 1: GTP cyclohydrolase I (EC 3.5.4.16). Genes: folE (DFR48_105187, A0A6I7HPE7)
  GTP + H2O = 7,8-dihydroneopterin 3'-triphosphate + formate + H(+) [RHEA:17473]
